Organism: Flavobacterium dankookense. Proteins placed by automatic annotation (unreviewed entries).

Sub-pathway: heme O from protoheme
Step 1 of 1: heme o synthase (EC 2.5.1.141). Genes: ctaB (BC748_0225, A0A4R6QII3)
  heme b + (2E,6E)-farnesyl diphosphate + H2O = Fe(II)-heme o + diphosphate [RHEA:28070]

Pathway: heme O biosynthesis (porphyrin-containing compound metabolism) in Flavobacterium dankookense.
